One subsystem of Path2Models BMID000000140835, a genome-scale metabolic model of Zea mays: 11 reactions and 6 genes.
The model assigns no subsystems; reactions are grouped by the KEGG pathway of their KEGG reaction, so a group may be only a fragment of its pathway. Arrows are two-way because the pipeline did not curate directions.

1. ATP:pyridoxal 5'-phosphotransferase, EC 2.7.1.35
   H(+) + pyridoxamine 5'-phosphate(1-) + ADP <=> ATP + pyridoxaminium(1+)  (intracellular)
   Genes: LOC100283562

2. pyridoxamine-5'-phosphate phosphohydrolase, EC 3.1.3.74
   H2O + pyridoxamine 5'-phosphate(1-) <=> pyridoxaminium(1+) + phosphate  (intracellular)
   Genes: LOC100283562

3. ATP:pyridoxine 5'-phosphotransferase, EC 2.7.1.-, 2.7.1.35
   H(+) + pyridoxine 5'-phosphate(2-) + ADP <=> ATP + pyridoxine  (intracellular)
   Genes: LOC100283562

4. Pyridoxine:NADP+ 4-oxidoreductase, EC 1.1.1.65
   H(+) + pyridoxal + NADPH <=> pyridoxine + NADP(+)  (intracellular)
   Genes: 100272747

5. Pyridoxine:oxygen oxidoreductase (deaminating), EC 1.1.3.12, 1.4.3.5
   dioxygen + pyridoxine <=> hydrogen peroxide + pyridoxal  (intracellular)
   Genes: 100272747

6. ATP:pyridoxal 5'-phosphotransferase, EC 2.7.1.35
   H(+) + pyridoxal 5'-phosphate + ADP <=> ATP + pyridoxal  (intracellular)
   Genes: LOC100283562

7. pyridoxal-5'-phosphate phosphohydrolase, EC 3.1.3.74
   pyridoxal + phosphate <=> pyridoxal 5'-phosphate + H2O  (intracellular)
   Genes: LOC100283562

8. Pyridoxal 5-phosphate synthase, EC 4.3.3.6
   H(+) + pyridoxal 5'-phosphate + 3 H2O + L-glutamate + phosphate <=> D-ribulose 5-phosphate(2-) + L-glutamine zwitterion + D-glyceraldehyde 3-phosphate  (intracellular)
   Genes: SMK2 or LOC100272732

9. pyridoxine-5'-phosphate phosphohydrolase, EC 3.1.3.74
   H2O + pyridoxine 5'-phosphate(2-) <=> pyridoxine + phosphate  (intracellular)
   Genes: LOC100283562

10. O-Phospho-4-hydroxy-L-threonine phospho-lyase (adding water), EC 4.2.3.1
   H2O + 4-(phosphonooxy)-L-threonine <=> 4-hydroxy-L-threonine + phosphate  (intracellular)
   Genes: LOC100283397

11. O-Phospho-4-hydroxy-L-threonine:2-oxoglutarate aminotransferase, EC 2.6.1.52
   2-oxoglutarate + 4-(phosphonooxy)-L-threonine <=> (R)-3-hydroxy-2-oxo-4-(phosphonatoooxy)butanoate + L-glutamate  (intracellular)
   Genes: LOC100284817

Genes: SMK2, LOC100272732, LOC100283562, LOC100283397, LOC100284817, 100272747

Subsystem: Vitamin B6 metabolism